Organism: Halobacillus locisalis. Proteins placed by automatic annotation (unreviewed entries).

Member: preQ1 synthase (EC 1.7.1.13). Genes: queF (H0266_07335, A0A838CS63)
  7-aminomethyl-7-carbaguanine + 2 NADP(+) = 7-cyano-7-carbaguanine + 2 NADPH + 3 H(+) [RHEA:13409]
Member: tRNA-guanosine(34) preQ1 transglycosylase (EC 2.4.2.29). Genes: tgt (H0266_01035, A0A838CPA7)
  7-aminomethyl-7-carbaguanine + guanosine(34) in tRNA = 7-aminomethyl-7-carbaguanosine(34) in tRNA + guanine [RHEA:24104]
Member: S-adenosylmethionine:tRNA ribosyltransferase-isomerase (EC 2.4.99.17). Genes: queA (H0266_01030, A0A838CP11)
  7-aminomethyl-7-carbaguanosine(34) in tRNA + S-adenosyl-L-methionine = epoxyqueuosine(34) in tRNA + adenine + L-methionine + 2 H(+) [RHEA:32155]
Member: epoxyqueuosine reductase (EC 1.17.99.6). Genes: queG (H0266_07115, A0A838CRN2)
  epoxyqueuosine(34) in tRNA + AH2 = queuosine(34) in tRNA + A + H2O [RHEA:32159]

Pathway: tRNA-queuosine biosynthesis (trna modification) in Halobacillus locisalis.
